Regulon: gene07646-v1.0-hybrid targets
Species: Fragaria vesca
Database: PlantRegMap
Method: promoter motif matches that lie in conserved elements or pass the FunTFBS conservation filter

Targets with a functional binding site (FunTFBS) (19):
gene00912-v1.0-hybrid, gene25282-v1.0-hybrid, gene11660-v1.0-hybrid, gene14194-v1.0-hybrid, gene11212-v1.0-hybrid, gene12120-v1.0-hybrid, gene15456-v1.0-hybrid, gene24937-v1.0-hybrid, gene23446-v1.0-hybrid, gene34350-v1.0-hybrid, gene01938-v1.0-hybrid, gene12447-v1.0-hybrid, gene32372-v1.0-hybrid, gene08000-v1.0-hybrid, gene02589-v1.0-hybrid, gene17129-v1.0-hybrid, gene17805-v1.0-hybrid, gene21390-v1.0-hybrid, gene11659-v1.0-hybrid

Targets with a motif in a conserved element (87):
gene32532-v1.0-hybrid, gene19005-v1.0-hybrid, gene21341-v1.0-hybrid, gene12576-v1.0-hybrid, gene10631-v1.0-hybrid, gene01521-v1.0-hybrid, gene23479-v1.0-hybrid, gene08271-v1.0-hybrid, gene23735-v1.0-hybrid, gene21156-v1.0-hybrid, gene30307-v1.0-hybrid, gene26706-v1.0-hybrid, gene17820-v1.0-hybrid, gene06072-v1.0-hybrid, gene13985-v1.0-hybrid, gene12533-v1.0-hybrid, gene03755-v1.0-hybrid, gene01439-v1.0-hybrid, gene27101-v1.0-hybrid, gene31115-v1.0-hybrid, gene05460-v1.0-hybrid, gene21192-v1.0-hybrid, gene28188-v1.0-hybrid, gene16282-v1.0-hybrid, gene27914-v1.0-hybrid,
gene02316-v1.0-hybrid, gene15845-v1.0-hybrid, gene18648-v1.0-hybrid, gene11468-v1.0-hybrid, gene25685-v1.0-hybrid, gene16437-v1.0-hybrid, gene00769-v1.0-hybrid, gene19631-v1.0-hybrid, gene19927-v1.0-hybrid, gene23582-v1.0-hybrid, gene13954-v1.0-hybrid, gene15994-v1.0-hybrid, gene12577-v1.0-hybrid, gene22571-v1.0-hybrid, gene06412-v1.0-hybrid, gene27312-v1.0-hybrid, gene11963-v1.0-hybrid, gene03198-v1.0-hybrid, gene03288-v1.0-hybrid, gene17874-v1.0-hybrid, gene26705-v1.0-hybrid, gene15549-v1.0-hybrid, gene04530-v1.0-hybrid, gene09523-v1.0-hybrid, gene09753-v1.0-hybrid,
gene17311-v1.0-hybrid, gene12562-v1.0-hybrid, gene24082-v1.0-hybrid, gene24220-v1.0-hybrid, gene03199-v1.0-hybrid, gene14271-v1.0-hybrid, gene05352-v1.0-hybrid, gene09490-v1.0-hybrid, gene05545-v1.0-hybrid, gene21535-v1.0-hybrid, gene22576-v1.0-hybrid, gene06411-v1.0-hybrid, gene07654-v1.0-hybrid, gene21645-v1.0-hybrid, gene20123-v1.0-hybrid, gene00595-v1.0-hybrid, gene31025-v1.0-hybrid, gene18812-v1.0-hybrid, gene20918-v1.0-hybrid, gene05803-v1.0-hybrid, gene18611-v1.0-hybrid, gene30301-v1.0-hybrid, gene27113-v1.0-hybrid, gene16984-v1.0-hybrid, gene05353-v1.0-hybrid,
gene35228-v1.0-hybrid, gene16674-v1.0-hybrid, gene22216-v1.0-hybrid, gene15877-v1.0-hybrid, gene23549-v1.0-hybrid, gene00217-v1.0-hybrid, gene11196-v1.0-hybrid, gene13541-v1.0-hybrid, gene16138-v1.0-hybrid, gene16261-v1.0-hybrid, gene10630-v1.0-hybrid, gene25544-v1.0-hybrid
